Organism: Fragaria vesca
Source: MapMan bin assignment (PLAZA 5.0)

Phosphodiesterase (1):
FvH4_3g02650

Component peptidase (2):
FvH4_3g29470, FvH4_6g37480

MapMan bin: DNA damage response > DNA-protein crosslink (DPC) repair
Identifier: 14.10
Parent bin: DNA damage response
Child terms with annotated genes: DNA damage response > DNA-protein crosslink (DPC) repair > tyrosyl-DNA phosphodiesterase (TDP1) (1); DNA damage response > DNA-protein crosslink (DPC) repair > protein component peptidase (WSS1a) (2)
